A KEGG organism pathway
Organism: Chlamydomonas reinhardtii (Eukaryotes > Plants > Green algae > Chlorophyceae)
Derived from the reference map by orthology, which does not show that the pathway is active here.
Only part of this genome's gene assignments is listed here.

[Reaction sequence 1 (genes listed for only part of it)]
Step 1: trans,trans-Farnesyl diphosphate => Presqualene diphosphate. 2 trans,trans-Farnesyl diphosphate <=> Diphosphate + Presqualene diphosphate (R00702, EC 2.5.1.21). Catalysed by farnesyl-diphosphate farnesyltransferase: CHLRE_03g175250v5.
Step 2: Presqualene diphosphate => Squalene. Presqualene diphosphate + NADPH + H+ <=> Diphosphate + Squalene + NADP+ (R02872, EC 2.5.1.21). Catalysed by farnesyl-diphosphate farnesyltransferase: CHLRE_03g175250v5.
Step 3: Squalene => (S)-2,3-Epoxysqualene. Squalene + Oxygen + [Reduced NADPH---hemoprotein reductase] <=> (S)-2,3-Epoxysqualene + [Oxidized NADPH---hemoprotein reductase] + H2O (R02874, EC 1.14.14.17). Catalysed by squalene monooxygenase: CHLRE_17g734644v5.
Step 4: (S)-2,3-Epoxysqualene => Lanosterol. Reaction R03199.
Step 5: Lanosterol => 4,4-Dimethyl-5alpha-cholesta-8,14,24-trien-3beta-ol. Lanosterol + 3 [Reduced NADPH---hemoprotein reductase] + 3 Oxygen <=> 4,4-Dimethyl-5alpha-cholesta-8,14,24-trien-3beta-ol + Formate + 3 [Oxidized NADPH---hemoprotein reductase] + 4 H2O (R05640, EC 1.14.14.154). Catalysed by sterol 14alpha-demethylase: CHLRE_02g092350v5.
Step 6: 4,4-Dimethyl-5alpha-cholesta-8,14,24-trien-3beta-ol => 14-Demethyllanosterol. Reaction R05639.
Step 7: 14-Demethyllanosterol => 4alpha-Methylzymosterol-4-carboxylate. Reaction R07509.
Step 8: 4alpha-Methylzymosterol-4-carboxylate => 3-Keto-4-methylzymosterol. 4alpha-Methylzymosterol-4-carboxylate + NADP+ <=> 3-Keto-4-methylzymosterol + NADPH + H+ + CO2 (R07494, EC 1.1.1.170). Catalysed by sterol-4alpha-carboxylate 3-dehydrogenase (decarboxylating): CHLRE_12g518650v5.
Step 9: 3-Keto-4-methylzymosterol => 4alpha-Methylzymosterol. Reaction R07495.
Step 10: 4alpha-Methylzymosterol => 4alpha-Carboxy-5alpha-cholesta-8,24-dien-3beta-ol. Reaction R12403.
Step 11: 4alpha-Carboxy-5alpha-cholesta-8,24-dien-3beta-ol => Zymosterone. 4alpha-Carboxy-5alpha-cholesta-8,24-dien-3beta-ol + NADP+ <=> Zymosterone + NADPH + H+ + CO2 (R12404, EC 1.1.1.170). Catalysed by sterol-4alpha-carboxylate 3-dehydrogenase (decarboxylating): CHLRE_12g518650v5.
Step 12: Zymosterone => Zymosterol. Reaction R12405.
Step 13: Zymosterol <=> 5alpha-Cholest-8-en-3beta-ol. Reaction R07498.
Step 14: 5alpha-Cholest-8-en-3beta-ol => Lathosterol. Lathosterol <=> 5alpha-Cholest-8-en-3beta-ol (R03353, EC 5.3.3.5). Catalysed by cholestenol Delta-isomerase: CHLRE_12g557900v5.
Step 15: Lathosterol => 7-Dehydrocholesterol. Lathosterol + 2 Ferrocytochrome b5 + Oxygen + 2 H+ <=> 7-Dehydrocholesterol + 2 Ferricytochrome b5 + 2 H2O (R07215, EC 1.14.19.20). Catalysed by Delta7-sterol 5-desaturase: CHLRE_16g663950v5.
Step 16: 7-Dehydrocholesterol => Cholesterol. Reaction R01451 or R01456.

[Further reactions]
- (S)-2,3-Epoxysqualene <=> Cycloartenol (R03200, EC 5.4.99.8). Catalysed by cycloartenol synthase: CHLRE_01g011100v5.
- Cycloeucalenol <=> Obtusifoliol (R03775, EC 5.5.1.9). Catalysed by cycloeucalenol cycloisomerase: CHLRE_16g657300v5.
- Obtusifoliol => 4alpha-Methyl-5alpha-ergosta-8,14,24(28)-trien-3beta-ol. Obtusifoliol + 3 [Reduced NADPH---hemoprotein reductase] + 3 Oxygen <=> 4alpha-Methyl-5alpha-ergosta-8,14,24(28)-trien-3beta-ol + Formate + 3 [Oxidized NADPH---hemoprotein reductase] + 4 H2O (R05731, EC 1.14.14.154). Catalysed by sterol 14alpha-demethylase: CHLRE_02g092350v5.
- 4alpha-Methylfecosterol <=> 24-Methylenelophenol (R07484, EC 5.3.3.5). Catalysed by cholestenol Delta-isomerase: CHLRE_12g557900v5.
- 24-Methylenelophenol => 24-Ethylidenelophenol. S-Adenosyl-L-methionine + 24-Methylenelophenol <=> S-Adenosyl-L-homocysteine + 24-Ethylidenelophenol (R05776, EC 2.1.1.143). Catalysed by 24-methylenesterol C-methyltransferase: CHLRE_12g500500v5.
- Delta7-Avenasterol => 5-Dehydroavenasterol. Delta7-Avenasterol + 2 Ferrocytochrome b5 + Oxygen + 2 H+ <=> 5-Dehydroavenasterol + 2 Ferricytochrome b5 + 2 H2O (R07486, EC 1.14.19.20). Catalysed by Delta7-sterol 5-desaturase: CHLRE_16g663950v5.
- Episterol => 5-Dehydroepisterol. Episterol + 2 Ferrocytochrome b5 + Oxygen + 2 H+ <=> 5-Dehydroepisterol + 2 Ferricytochrome b5 + 2 H2O (R07491, EC 1.14.19.20). Catalysed by Delta7-sterol 5-desaturase: CHLRE_16g663950v5.
- Episterol => 5,7,24(28)-Ergostatrienol. Episterol + 2 Ferrocytochrome b5 + Oxygen + 2 H+ <=> 5,7,24(28)-Ergostatrienol + 2 Ferricytochrome b5 + 2 H2O (R07505). Catalysed by Delta7-sterol 5-desaturase: CHLRE_16g663950v5.
- Lanosterol => 4,4-Dimethyl-5alpha-cholesta-8,14,24-trien-3beta-ol. Lanosterol + 6 Reduced ferredoxin + 6 H+ + 3 Oxygen <=> 4,4-Dimethyl-5alpha-cholesta-8,14,24-trien-3beta-ol + Formate + 6 Oxidized ferredoxin + 4 H2O (R12323, EC 1.14.15.36). Catalysed by sterol 14alpha-demethylase: CHLRE_02g092350v5.
- Zymosterol <=> 5alpha-Cholesta-7,24-dien-3beta-ol (R04804, EC 5.3.3.5). Catalysed by cholestenol Delta-isomerase: CHLRE_12g557900v5.
- Cholesterol ester => Cholesterol. Cholesterol ester + H2O <=> Cholesterol + Fatty acid (R01462, EC 3.1.1.13). Catalysed by TAG lipase / steryl ester hydrolase / phospholipase A2 / LPA acyltransferase: CHLRE_17g699100v5.

This pathway is Steroid biosynthesis - Chlamydomonas reinhardtii.
KEGG pathway cre00100
Class: Metabolism > Lipid metabolism
